Fatty acid degradation - Arthrobacter oryzae
KEGG pathway aod00071
Organism: Arthrobacter oryzae (Prokaryotes > Bacteria > Actinomycetota > Arthrobacter)
Derived from the reference map by orthology, which does not show that the pathway is active here.
Class: Metabolism > Lipid metabolism

[beta-Oxidation (module M00087, partly present)]
(1) Palmitoyl-CoA => trans-Hexadec-2-enoyl-CoA. Palmitoyl-CoA + FAD <=> trans-Hexadec-2-enoyl-CoA + FADH2 (R01279, EC 1.3.3.6). Catalysed by acyl-CoA oxidase: Q8Z05_18660.
(2) trans-Hexadec-2-enoyl-CoA <=> (S)-3-Hydroxyhexadecanoyl-CoA. (S)-3-Hydroxyhexadecanoyl-CoA <=> trans-Hexadec-2-enoyl-CoA + H2O (R04738, EC 4.2.1.17). Catalysed by enoyl-CoA hydratase: Q8Z05_10215.
(3) (S)-3-Hydroxyhexadecanoyl-CoA <=> 3-Oxopalmitoyl-CoA. Reaction R04737. No gene is listed for this step.
(4) 3-Oxopalmitoyl-CoA <=> Tetradecanoyl-CoA + Acetyl-CoA. Tetradecanoyl-CoA + Acetyl-CoA <=> CoA + 3-Oxopalmitoyl-CoA (R03991, EC 2.3.1.16). Catalysed by acetyl-CoA acyltransferase: Q8Z05_16050.
(5) Tetradecanoyl-CoA => trans-Tetradec-2-enoyl-CoA. Tetradecanoyl-CoA + FAD <=> trans-Tetradec-2-enoyl-CoA + FADH2 (R03990, EC 1.3.3.6). Catalysed by acyl-CoA oxidase: Q8Z05_18660.
(6) trans-Tetradec-2-enoyl-CoA <=> (S)-3-Hydroxytetradecanoyl-CoA. (S)-3-Hydroxytetradecanoyl-CoA <=> trans-Tetradec-2-enoyl-CoA + H2O (R04740, EC 4.2.1.17). Catalysed by enoyl-CoA hydratase: Q8Z05_10215.
(7) (S)-3-Hydroxytetradecanoyl-CoA <=> 3-Oxotetradecanoyl-CoA. Reaction R04739. No gene is listed for this step.
(8) 3-Oxotetradecanoyl-CoA <=> Lauroyl-CoA + Acetyl-CoA. Lauroyl-CoA + Acetyl-CoA <=> CoA + 3-Oxotetradecanoyl-CoA (R03858, EC 2.3.1.16). Catalysed by acetyl-CoA acyltransferase: Q8Z05_16050.
(9) Lauroyl-CoA => 2-trans-Dodecenoyl-CoA. Lauroyl-CoA + FAD <=> 2-trans-Dodecenoyl-CoA + FADH2 (R03857, EC 1.3.3.6). Catalysed by acyl-CoA oxidase: Q8Z05_18660.
(10) 2-trans-Dodecenoyl-CoA <=> (S)-3-Hydroxydodecanoyl-CoA. (S)-3-Hydroxydodecanoyl-CoA <=> 2-trans-Dodecenoyl-CoA + H2O (R04170, EC 4.2.1.17). Catalysed by enoyl-CoA hydratase: Q8Z05_10215.
(11) (S)-3-Hydroxydodecanoyl-CoA <=> 3-Oxododecanoyl-CoA. Reaction R04741. No gene is listed for this step.
(12) 3-Oxododecanoyl-CoA <=> Decanoyl-CoA + Acetyl-CoA. Decanoyl-CoA + Acetyl-CoA <=> CoA + 3-Oxododecanoyl-CoA (R04742, EC 2.3.1.16). Catalysed by acetyl-CoA acyltransferase: Q8Z05_16050.
(13) Decanoyl-CoA => trans-Dec-2-enoyl-CoA. Decanoyl-CoA + FAD <=> trans-Dec-2-enoyl-CoA + FADH2 (R04754, EC 1.3.3.6). Catalysed by acyl-CoA oxidase: Q8Z05_18660.
(14) trans-Dec-2-enoyl-CoA <=> (S)-Hydroxydecanoyl-CoA. (S)-Hydroxydecanoyl-CoA <=> trans-Dec-2-enoyl-CoA + H2O (R04744, EC 4.2.1.17). Catalysed by enoyl-CoA hydratase: Q8Z05_10215.
(15) (S)-Hydroxydecanoyl-CoA <=> 3-Oxodecanoyl-CoA. Reaction R04743. No gene is listed for this step.
(16) 3-Oxodecanoyl-CoA <=> Octanoyl-CoA + Acetyl-CoA. Octanoyl-CoA + Acetyl-CoA <=> CoA + 3-Oxodecanoyl-CoA (R03778, EC 2.3.1.16). Catalysed by acetyl-CoA acyltransferase: Q8Z05_16050.
(17) Octanoyl-CoA => trans-Oct-2-enoyl-CoA. Octanoyl-CoA + FAD <=> trans-Oct-2-enoyl-CoA + FADH2 (R03777, EC 1.3.3.6). Catalysed by acyl-CoA oxidase: Q8Z05_18660.
(18) trans-Oct-2-enoyl-CoA <=> (S)-3-Hydroxyoctanoyl-CoA. (S)-3-Hydroxyoctanoyl-CoA <=> trans-Oct-2-enoyl-CoA + H2O (R04746, EC 4.2.1.17). Catalysed by enoyl-CoA hydratase: Q8Z05_10215.
(19) (S)-3-Hydroxyoctanoyl-CoA <=> 3-Oxooctanoyl-CoA. Reaction R04745. No gene is listed for this step.
(20) 3-Oxooctanoyl-CoA <=> Hexanoyl-CoA + Acetyl-CoA. Hexanoyl-CoA + Acetyl-CoA <=> CoA + 3-Oxooctanoyl-CoA (R04747, EC 2.3.1.16). Catalysed by acetyl-CoA acyltransferase: Q8Z05_16050.
(21) Hexanoyl-CoA => trans-Hex-2-enoyl-CoA. Hexanoyl-CoA + FAD <=> trans-Hex-2-enoyl-CoA + FADH2 (R04751, EC 1.3.3.6). Catalysed by acyl-CoA oxidase: Q8Z05_18660.
(22) trans-Hex-2-enoyl-CoA <=> (S)-Hydroxyhexanoyl-CoA. (S)-Hydroxyhexanoyl-CoA <=> trans-Hex-2-enoyl-CoA + H2O (R04749, EC 4.2.1.17). Catalysed by enoyl-CoA hydratase: Q8Z05_10215.
(23) (S)-Hydroxyhexanoyl-CoA <=> 3-Oxohexanoyl-CoA. Reaction R04748. No gene is listed for this step.
(24) 3-Oxohexanoyl-CoA <=> Butanoyl-CoA + Acetyl-CoA. Acetyl-CoA + Butanoyl-CoA <=> CoA + 3-Oxohexanoyl-CoA (R01177, EC 2.3.1.16, 2.3.1.9). Catalysed by acetyl-CoA C-acetyltransferase: Q8Z05_01805, Q8Z05_10415, Q8Z05_13650, Q8Z05_18510, Q8Z05_18670; acetyl-CoA acyltransferase: Q8Z05_16050.
(25) Butanoyl-CoA => Crotonoyl-CoA. Butanoyl-CoA + FAD <=> FADH2 + Crotonoyl-CoA (R01175, EC 1.3.3.6). Catalysed by acyl-CoA oxidase: Q8Z05_18660.
(26) Crotonoyl-CoA <=> (S)-3-Hydroxybutanoyl-CoA. (S)-3-Hydroxybutanoyl-CoA <=> Crotonoyl-CoA + H2O (R03026, EC 4.2.1.17). Catalysed by enoyl-CoA hydratase: Q8Z05_10215.
(27) (S)-3-Hydroxybutanoyl-CoA <=> Acetoacetyl-CoA. Reaction R01975. No gene is listed for this step.
(28) Acetoacetyl-CoA <=> Acetyl-CoA. 2 Acetyl-CoA <=> CoA + Acetoacetyl-CoA (R00238, EC 2.3.1.16, 2.3.1.9). Catalysed by acetyl-CoA C-acetyltransferase: Q8Z05_01805, Q8Z05_10415, Q8Z05_13650, Q8Z05_18510, Q8Z05_18670; acetyl-CoA acyltransferase: Q8Z05_16050.

[Further reactions]
Hexadecanoic acid <=> Palmitoyl-CoA. ATP + Hexadecanoic acid + CoA <=> AMP + Palmitoyl-CoA + Diphosphate (R01280, EC 6.2.1.3). Catalysed by long-chain-fatty-acid---CoA ligase: Q8Z05_13875, Q8Z05_15520.
Glutaryl-CoA => Crotonoyl-CoA. Glutaryl-CoA + FAD <=> FADH2 + Crotonoyl-CoA + CO2 (R02487, EC 1.3.8.6). Catalysed by glutaryl-CoA dehydrogenase: Q8Z05_02165, Q8Z05_10275, Q8Z05_11040, Q8Z05_14595, Q8Z05_06155, Q8Z05_16910.
Primary alcohol <=> Aldehyde. Primary alcohol + NAD+ <=> Aldehyde + NADH + H+ (R00623, EC 1.1.1.1). Catalysed by alcohol dehydrogenase, propanol-preferring: adhP (Q8Z05_02335), Q8Z05_09790.
Aldehyde <=> Fatty acid. Aldehyde + NAD+ + H2O <=> Fatty acid + NADH + H+ (R00631, EC 1.2.1.3). Catalysed by aldehyde dehydrogenase (NAD+): Q8Z05_04880, Q8Z05_19955, Q8Z05_17815.
Oxidized rubredoxin => Reduced rubredoxin. 2 Reduced rubredoxin + NAD+ + H+ <=> 2 Oxidized rubredoxin + NADH (R02000, EC 1.18.1.3). Catalysed by 3-phenylpropionate/trans-cinnamate dioxygenase ferredoxin reductase component: Q8Z05_00485, Q8Z05_14085, Q8Z05_17805.

[Modules complete in this genome]
beta-Oxidation, acyl-CoA synthesis (M00086)
